UMP biosynthesis via salvage pathway in Streptomyces toyocaensis

Class: Pyrimidine metabolism. Proteins placed by automatic annotation (unreviewed entries).

Sub-pathway: UMP from uracil
Step 1 of 1: uracil phosphoribosyltransferase (EC 2.4.2.9). Genes: upp (BU52_20155, A0A081XP00)
  UMP + diphosphate = 5-phospho-alpha-D-ribose 1-diphosphate + uracil [RHEA:13017]
